# Selenocompound metabolism - Methanolobus sp. ZRKC1
KEGG pathway mezk00450
Organism: Methanolobus sp. ZRKC1
The steps and any description are KEGG's general ones. This genome's genes are matched to them by orthology.
Only part of this genome's gene assignments is listed here.
Class: Metabolism > Metabolism of other amino acids

[Reactions]
- Selenate => Adenylyl selenate. ATP + Selenate <=> Diphosphate + Adenylyl selenate (R04929, EC 2.7.7.4). Catalysed by sulfate adenylyltransferase subunit 2: cysD (V7O59_11925).
